Psmc3
Organism: Mus musculus (translated from human by orthology)
Identifier: O88685
Protein name: 26S proteasome regulatory subunit 6A

Regulation collected from pathway and interaction resources:
Snca (Alpha-synuclein) inhibits Psmc3 [BioGRID, Wang; PMID 12551928, 15591046]
Signalling regulators without a cited paper, each activates Psmc3: Aurkb, Camkk1, Clk1, Clk2, Gm42878, Mapkapk5, Nek2, Syk, Tgfbr2, Wee1 [Wang]; Cdk4, Cdk5 [PhosphoNetworks, Wang]; Lta, Tnf [KEGG]
Binding partners, no direction known: Amotl2 [HINT, HuRI, IntAct; PMID 24255178, 32296183]; Atxn1 [HPRD, IntAct, SPIKE; PMID 16713569, 32814053]; Fbxo28 [HINT, HuRI, IntAct; PMID 33961781, 32296183]; Ndrg1 [HPRD, SPIKE; PMID 17220478, 17145710]; Psma1 [HINT, Macrophage, Wang; PMID 27342858, 27428775, 27791164, 28292943, 28541292, 29636472, 30479383, 32783951, 35271311, 35477760, 35858375, 15653075, 9620878, 9741626]; Psma2 [HINT, Macrophage, SPIKE, Wang; PMID 33961781, 35271311, 15653075, 9620878, 9741626, 16713569]; Psma3 [HINT, Macrophage, Wang; PMID 27342858, 27428775, 27791164, 28292943, 28541292, 29636472, 30479383, 32783951, 35271311, 35477760, 35858375, 15653075, 9620878, 9741626]; Psma4 [Macrophage, Wang; PMID 15653075, 9620878, 9741626]; Psma5 [HINT, Macrophage, Wang; PMID 27342858, 27428775, 27791164, 28292943, 28541292, 29636472, 30479383, 32783951, 35271311, 35477760, 35858375, 15653075, 9620878, 9741626]; Psma7 [Macrophage, Wang; PMID 15653075, 9620878, 9741626]; Psmb1 [Macrophage, Wang; PMID 9620878, 9741626]; Psmb10 [Macrophage, Wang; PMID 15653075]; Psmb2 [HINT, Macrophage, Wang; PMID 35271311, 35858375, 9620878, 9741626]; Psmb3 [HINT, Macrophage, Wang; PMID 33961781, 35271311, 15653075, 9620878, 9741626]; Psmb4 [Macrophage, Wang; PMID 15653075, 9620878, 9741626]; Psmb5 [Macrophage, Wang; PMID 9620878, 9741626]; Psmb6 [Macrophage, Wang; PMID 15653075, 9620878, 9741626]; Psmb7 [HINT, Macrophage, Wang; PMID 33961781, 35271311, 15653075, 9620878, 9741626]; Psmb8 [Macrophage, Wang; PMID 15653075, 9620878, 9741626]; Psmb9 [Macrophage, Wang; PMID 15653075]; Psmc1 [HINT, Macrophage, Wang; PMID 26496610, 27342858, 27791164, 29636472, 30479383, 32783951, 33961781, 35271311, 35477760, 9476896]; Psmc2 [HINT, Macrophage, Wang; PMID 22901813, 27342858, 27428775, 27791164, 28292943, 28541292, 28689658, 29636472, 30479383, 32783951, 33961781, 35271311, 35477760, 35858375, 9476896]; Psmc3 [BioGRID, HINT, HPRD, HuRI, IntAct, Lit-BM-17; PMID 37256937, 11463857, 21675959, 28292943, 8419915, 25416956, 32296183]; Psmc4 [HINT, HPRD, IntAct, Lit-BM-17, Macrophage, SPIKE, Wang; PMID 17353931, 27342858, 27428775, 27791164, 28292943, 28541292, 29636472, 30479383, 32783951, 33961781, 35271311, 35477760, 35858375, 8419915, 11463857, 22275368, 26186194, 9476896, 16713569]; Psmc5 [BioGRID, HINT, HPRD, Lit-BM-17, Macrophage, SPIKE, Wang; PMID 20431057, 11463857, 19490896, 28292943, 29636472, 30479383, 33961781, 35271311, 35477760, 35858375, 20810900, 22275368, 26186194, 9476896, 16713569]; Psmc6 [HINT, HuRI, IntAct, Macrophage, SPIKE, Wang; PMID 19490896, 27342858, 27428775, 27791164, 28292943, 28541292, 28689658, 29636472, 30479383, 32783951, 33961781, 35271311, 35477760, 35858375, 25416956, 32296183, 9476896, 16713569]; Psmd1 [HINT, Macrophage, Wang; PMID 33961781, 35271311, 9476896]; Psmd10 [HINT, IntAct, SPIKE, Wang; PMID 17353931, 19490896, 33961781, 17145710]; Psmd11 [HINT, Macrophage, Wang; PMID 33961781, 35271311, 9476896]; Psmd12 [HINT, Wang; PMID 28292943, 33961781, 35271311]
Binding partners, no direction known: Psmd13 [HINT, IntAct, Macrophage, SPIKE, Wang; PMID 17353931, 29636472, 30479383, 32783951, 33961781, 35271311, 35477760, 9476896]; Psmd14 [HINT, Wang; PMID 26496610, 27791164, 29636472, 30479383, 32783951, 33961781, 35477760, 35858375]; Psmd2 [HINT, Macrophage, Wang; PMID 33961781, 35271311, 9476896]; Psmd3 [HINT, Macrophage, Wang; PMID 33961781, 35271311, 9476896]; Psmd4 [HINT, Macrophage, SPIKE, Wang; PMID 16990800, 27791164, 28292943, 29636472, 30479383, 32783951, 33961781, 35271311, 35477760, 35858375, 9476896]; Psmd5 [HINT, Macrophage, Wang; PMID 19490896, 33961781, 9476896]; Psmd6 [HINT, IntAct, Macrophage, SPIKE, Wang; PMID 17353931, 33961781, 35271311, 9476896, 17145710]; Psmd7 [HINT, Macrophage, Wang; PMID 19615732, 27791164, 28292943, 29636472, 30479383, 32783951, 33961781, 35271311, 35477760, 35858375, 9476896]; Psmd8 [Macrophage, Wang; PMID 9476896]; Psmd9 [HINT, HuRI, IntAct, SPIKE, Wang; PMID 19490896, 33961781, 35271311, 25416956, 31515488, 32296183, 16713569]; Stx11 [HPRD, SPIKE; PMID 16169070, 16713569]; Traf4 [HINT, HuRI, InnateDB, IntAct, Lit-BM-17; PMID 16969126, 33961781, 32296183, 26186194]; Traf6 [CancerCellMap, HPRD, InnateDB, NetPath, SPIKE, Wang; PMID 14743216, 17145710]; Uchl5 [HINT, Wang; PMID 18922472, 19490896, 19615732, 33961781, 35271311]; Vhl [HPRD, Lit-BM-17, SPIKE; PMID 14556007, 16713569]